One subsystem of Chlorella Ohadii GEM (fayazsoleymani/c_ohadii_GEM), a genome-scale metabolic model of Chlorella ohadii: 3 reactions and 2 genes.

1. methylmalonyl-CoA epimerase;DL-methylmalonyl-CoA racemase;methylmalonyl CoA epimerase, EC 5.1.99.1
   (R)-methylmalonyl-CoA => (S)-methylmalonyl-CoA  (mitochondrion)
   Genes: KAI7838542.1
   KEGG R02765

2. tRXN_2-OXOBUTANOATE_mi_ch
   2-oxobutanoate [mitochondrion] => 2-oxobutanoate [chloroplast]

3. pyruvate formate lyase;pyruvate formate-lyase, EC 2.3.1.54
   CoA + pyruvate => acetyl-CoA + formate  (cytoplasm)
   Genes: KAI7843502.1
   KEGG R00212

Subsystem: propanoyl CoA degradation I